Coenzyme metabolism > tetrahydrofolate metabolism > p-aminobenzoate biosynthesis > aminodeoxychorismate synthase
Amborella trichopoda, MapMan bin assignment (PLAZA 5.0)

Identifier: 7.5.1.1
Parent bin: Coenzyme metabolism > tetrahydrofolate metabolism > p-aminobenzoate biosynthesis

Genes assigned to this bin (1):
- ATR0626G067
